Organism: Actinidia chinensis
Source: MapMan bin assignment (PLAZA 5.0)

Genes assigned to this bin (2):
- Actinidia29428
- Actinidia06847

MapMan bin: Nutrient uptake > metal homeostasis > iron > chelation-based strategy uptake > iron-mobilizing coumarin biosynthesis > feruloyl-CoA 6-hydroxylase
Identifier: 25.4.2.2.3.1
Parent bin: Nutrient uptake > metal homeostasis > iron > chelation-based strategy uptake > iron-mobilizing coumarin biosynthesis
